Csa10g026800 targets
Camelina sativa, PlantRegMap

Method: promoter motif matches that lie in conserved elements or pass the FunTFBS conservation filter

Targets with a functional binding site (FunTFBS) (25):
Csa01g012550 Csa01g012820 Csa01g029800 Csa04g039120 Csa04g065060 Csa06g051790 Csa07g045880 Csa08g005860 Csa08g037600 Csa08g061610 Csa09g059320 Csa10g013210 Csa11g014180 Csa11g018660 Csa11g068300 Csa12g001640 Csa12g001650 Csa12g018150 Csa14g014990 Csa14g021030 Csa15g009770 Csa15g048370 Csa19g011820 Csa19g022540 Csa19g036410
